Organism: Homo sapiens
Evidence: text mining, prediction, high-throughput screens or automatic expansion of pathway diagrams; not curated as such by hand

Text-mined or predicted regulation:
1. Transcription factors without a cited paper, each regulates transcription of [this gene product]: CEBPA, CTCF, EGR1, GATA3, HNF4A, MITF [PAZAR, DoRothEA confidence D]; FOS [HOCOMOCO, PAZAR, DoRothEA confidence C]; NFYA [ReMap, DoRothEA confidence D]

Target: KYAT3
Identifier: Q6YP21
Protein name: Kynurenine--oxoglutarate transaminase 3